Fatty acid beta-oxidation in Woeseia oceani

Class: Lipid metabolism. Proteins placed by automatic annotation (unreviewed entries).

Member: long-chain-acyl-CoA dehydrogenase (EC 1.3.8.8); medium-chain acyl-CoA dehydrogenase (EC 1.3.8.7). Genes: fadE (BA177_02305, A0A193LK88)
  a long-chain 2,3-saturated fatty acyl-CoA + oxidized [electron-transfer flavoprotein] + H(+) = a long-chain (2E)-enoyl-CoA + reduced [electron-transfer flavoprotein] [RHEA:17721]
  a medium-chain 2,3-saturated fatty acyl-CoA + oxidized [electron-transfer flavoprotein] + H(+) = a medium-chain (2E)-enoyl-CoA + reduced [electron-transfer flavoprotein] [RHEA:14477]
Member: 3-hydroxyacyl-CoA dehydrogenase (EC 1.1.1.35). Genes: BA177_09450 (A0A193LFT3), BA177_14660 (A0A193LIP1), BA177_11755 (A0A193LKU3)
  a (3S)-3-hydroxyacyl-CoA + NAD(+) = a 3-oxoacyl-CoA + NADH + H(+) [RHEA:22432]
Other members. Genes: BA177_11800 (A0A193LHD9)
